Secondary metabolism > betaines
Physcomitrium patens, MapMan bin assignment (MapMan store resource 542)

Identifier: 9.3
Parent bin: Secondary metabolism
Child terms with annotated genes: Secondary metabolism > betaines > glycinebetaine biosynthesis (2)

Secondary metabolism > betaines > glycinebetaine biosynthesis (2):
pp3c13_13580v3.1 pp3c5_22400v3.1
